One subsystem of Gut microbiome atlas model msp_0394, a genome-scale metabolic model of unclassified Parabacteroides (metagenomic species pangenome msp_0394): 17 reactions.
The model file names no subsystems; reactions are grouped by the subsystem or pathway that their identifiers have in BiGG, VMH, KEGG or MetaCyc, so a group may be only a fragment of its pathway.

1. Acetate:CoA ligase (AMP-forming), EC 6.2.1.1
   ATP + CoA + Acetate + H+ => PPi + AMP + Acetyl-CoA  (cytosol)

2. ATP:oxaloacetate carboxy-lyase (transphosphorylating), EC 4.1.1.49
   ATP + Oxaloacetate + H+ => ADP + CO2 + Phosphoenolpyruvate  (cytosol)

3. ATP:pyruvate O2-phosphotransferase, EC 2.7.1.40
   ADP + Phosphoenolpyruvate => ATP + Pyruvate  (cytosol)

4. pyruvate:thiamin diphosphate acetaldehydetransferase, EC 1.2.4.1, 2.2.1.6, 4.1.1.1
   Pyruvate + TPP + H+ => CO2 + 2-Hydroxyethyl-ThPP  (cytosol)

5. pyruvate:ferredoxin 2-oxidoreductase (CoA-acetylating), EC 1.2.7.1
   CoA + Pyruvate + 2 Oxidizedferredoxin => CO2 + Acetyl-CoA + 2 H+ + 2 Reducedferredoxin  (cytosol)

6. 2-Phospho-D-glycerate hydro-lyase, EC 4.2.1.11
   2-Phospho-D-glycerate <=> H2O + Phosphoenolpyruvate  (cytosol)

7. alpha-D-Glucose 1-phosphate 1,6-phosphomutase, EC 5.4.2.2, 5.4.2.5
   Glucose-1-phosphate <=> D-glucose-6-phosphate  (cytosol)

8. alpha-D-Glucose 6-phosphate ketol-isomerase, EC 5.1.3.15, 5.3.1.9
   D-glucose-6-phosphate <=> beta-D-Glucose 6-phosphate  (cytosol)

9. beta-D-Glucose 6-phosphate ketol-isomerase, EC 5.3.1.9
   beta-D-Glucose 6-phosphate <=> D-fructose-6-phosphate  (cytosol)

10. D-Glyceraldehyde-3-phosphate ketol-isomerase, EC 5.3.1.1
   Glyceraldehyde3-phosphate <=> Glycerone-phosphate  (cytosol)

11. D-Glyceraldehyde-3-phosphate:NAD+ oxidoreductase(phosphorylating), EC 1.2.1.12, 1.2.1.13, 1.2.1.59
   NAD + Phosphate + Glyceraldehyde3-phosphate <=> NADH + 1,3-Bisphospho-D-glycerate  (cytosol)

12. ATP:3-phospho-D-glycerate 1-phosphotransferase, EC 2.7.2.3
   ADP + 1,3-Bisphospho-D-glycerate => ATP + H+ + 3-Phosphoglycerate  (cytosol)

13. 2-Phospho-D-glycerate 2,3-phosphomutase, EC 5.4.2.1, 5.4.2.4
   2-Phospho-D-glycerate <=> 3-Phosphoglycerate  (cytosol)

14. alpha-D-Glucose 1-epimerase, EC 5.1.3.3
   D-Glucose <=> beta-D-Glucose  (cytosol)

15. ATP:D-glucose 6-phosphotransferase, EC 2.7.1.1, 2.7.1.2
   ATP + beta-D-Glucose => ADP + beta-D-Glucose 6-phosphate  (cytosol)

16. Arbutin 6-phosphate glucohydrolase, EC 3.2.1.86
   H2O + Arbutin-6P => Quinol + beta-D-Glucose 6-phosphate  (cytosol)

17. Salicin 6-phosphate glucohydrolase, EC 3.2.1.86
   H2O + Salicin-6P => beta-D-Glucose 6-phosphate + Saligenin  (cytosol)

Subsystem: Glycolysis / Gluconeogenesis